Tetrahydrofolate interconversion in Litoreibacter arenae DSM 19593

Class: One-carbon metabolism. Proteins placed by automatic annotation (unreviewed entries).

Member: glycine hydroxymethyltransferase (EC 2.1.2.1); D-alanine 2-hydroxymethyltransferase (EC 2.1.2.7). Genes: glyA (thalar_00466, S9RSI0)
  (6R)-5,10-methylene-5,6,7,8-tetrahydrofolate + glycine + H2O = (6S)-5,6,7,8-tetrahydrofolate + L-serine [RHEA:15481]
  (6R)-5,10-methylene-5,6,7,8-tetrahydrofolate + D-alanine + H2O = 2-methylserine + (6S)-5,6,7,8-tetrahydrofolate [RHEA:10064]
Member: methylenetetrahydrofolate reductase (NADH) (EC 1.5.1.54); methylenetetrahydrofolate reductase [NAD(P)H] (EC 1.5.1.20). Genes: thalar_01084 (S9QM77)
  (6S)-5-methyl-5,6,7,8-tetrahydrofolate + NAD(+) = (6R)-5,10-methylene-5,6,7,8-tetrahydrofolate + NADH + H(+) [RHEA:19821]
Member: formate--tetrahydrofolate ligase (EC 6.3.4.3). Genes: fhs (thalar_00995, S9RRU6)
  (6S)-5,6,7,8-tetrahydrofolate + formate + ATP = (6R)-10-formyltetrahydrofolate + ADP + phosphate [RHEA:20221]
Member: methenyltetrahydrofolate cyclohydrolase (EC 3.5.4.9); methylenetetrahydrofolate dehydrogenase (NADP(+)) (EC 1.5.1.5). Genes: folD (thalar_00996, S9QH39)
  (6R)-5,10-methenyltetrahydrofolate + H2O = (6R)-10-formyltetrahydrofolate + H(+) [RHEA:23700]
  (6R)-5,10-methylene-5,6,7,8-tetrahydrofolate + NADP(+) = (6R)-5,10-methenyltetrahydrofolate + NADPH [RHEA:22812]
